Protein biosynthesis > organelle machinery > translation initiation > methionyl-tRNA formyltransferase
Olea europaea, MapMan bin assignment (PLAZA 5.0)

Identifier: 17.7.3.1
Parent bin: Protein biosynthesis > organelle machinery > translation initiation

Genes assigned to this bin (1):
- Oeu030807.1
